Pathway: Phagosome - Bombus vosnesenskii (yellow-faced bumblebee)
KEGG pathway bvk04145
Organism: Bombus vosnesenskii (yellow-faced bumblebee) (Eukaryotes > Animals > Insects > Hymenoptera)
The steps and any description are KEGG's general ones. This genome's genes are matched to them by orthology.
Class: Cellular Processes > Transport and catabolism

[Interactions and regulation (reference wiring, genes placed by orthology)]
Rab5 binds Pi3K59F.
The complex of Dhc64C group (Dhc64C, btv, sw, Dlic) + Rab7 binds the complex of 117230511 [TUBA] group (117230511 [TUBA], 117230631 [TUBA], 117230677 [TUBA], 117230753 [TUBA], 117231989 [TUBA], 117241679 [TUBA], 117243091 [TUBA]) + 117232016 [TUBB]/117232017 [TUBB]/117232018 [TUBB].
117230511 [TUBA] group binds 117232016 [TUBB]/117232017 [TUBB]/117232018 [TUBB].

[Genes]
Syx7 (117235182): syntaxin-7 [K08488]
117235959: actin, clone 205-like [K05692]
117235960: actin, clone 205-like [K05692]
117235961: actin, muscle [K05692]
117238852: actin, clone 403-like [K05692]
Arp1 (117242144): actin-5C [K05692]
shi (117237511): dynamin isoform X1 [K01528; EC 3.6.5.5]
Syx18 (117231518): syntaxin-18 [K08492]
Sec22 (117230296): vesicle-trafficking protein SEC22b-B [K08517]
Pi3K92E (117236348): phosphatidylinositol 4,5-bisphosphate 3-kinase catalytic subunit delta isoform [K00922; EC 2.7.1.153]
Pi3K21B (117237500): uncharacterized protein LOC117237500 isoform X1 [K02649]
Gapvd1 (117235610): GTPase-activating protein and VPS9 domain-containing protein 1 isoform X1 [K27566]
Rabex-5 (117239125): rab5 GDP/GTP exchange factor [K20131]
Rab5 (117234098): ras-related protein Rab-5C [K07888]
Pi3K59F (117233233): phosphatidylinositol 3-kinase catalytic subunit type 3 isoform X1 [K00914; EC 2.7.1.137]
Hrs (117243235): hepatocyte growth factor-regulated tyrosine kinase substrate isoform X1 [K12182]
117233993: V-type proton ATPase catalytic subunit A [K02145; EC 7.1.2.2]
Vha55 (117238668): V-type proton ATPase subunit B [K02147]
Vha44 (117237209): V-type proton ATPase subunit C isoform X1 [K02148]
Vha36-1 (117234096): V-type proton ATPase subunit D [K02149]
Vha26 (117232661): V-type proton ATPase subunit E [K02150]
Vha14-1 (117230942): V-type proton ATPase subunit F [K02151]
Vha13 (117235718): V-type proton ATPase subunit G [K02152]
117230538: V-type proton ATPase subunit e-like [K02153]
Vha100-1 (117231861): V-type proton ATPase 116 kDa subunit a isoform X1 [K02154]
Vha100-2 (117236222): V-type proton ATPase 116 kDa subunit a isoform X1 [K02154]
VhaAC39-1 (117233393): V-type proton ATPase subunit d [K02146]
VhaSFD (117235695): V-type proton ATPase subunit H isoform X1 [K02144]
Vha16 (117242817): V-type proton ATPase 16 kDa proteolipid subunit [K02155]
117238019: V-type proton ATPase 21 kDa proteolipid subunit-like [K03661]
117240195: V-type proton ATPase subunit S1-like [K03662]
Mon1 (117232576): vacuolar fusion protein MON1 homolog A [K20195]
Ccz1 (117237630): vacuolar fusion protein CCZ1 homolog [K27045]
Rab7 (117230651): ras-related protein Rab-7a [K07897; EC 3.6.5.2]
117234644: oxysterol-binding protein-related protein 2 isoform X1 [K20174]
Dhc64C (117237873): dynein heavy chain, cytoplasmic isoform X1 [K10413]
btv (117233275): cytoplasmic dynein 2 heavy chain 1 [K10414]
sw (117242869): cytoplasmic dynein 1 intermediate chain-like isoform X1 [K10415]
Dlic (117235575): cytoplasmic dynein 1 light intermediate chain 2 isoform X1 [K10416]
117238318: cytoplasmic dynein 2 light intermediate chain 1 isoform X1 [K10417]
117242439: dynein light chain 2, cytoplasmic [K10418]
robl (117235719): dynein light chain roadblock-type 2 [K10419]
Dlc90F (117242809): dynein light chain Tctex-type [K10420]
DCTN1-p150 (117230509): dynactin subunit 1-like isoform X1 [K04648]
DCTN2-p50 (117239653): dynactin subunit 2 [K10424]
DCTN3-p24 (117234146): uncharacterized protein LOC117234146 [K10425]
DCTN4-p62 (117231941): dynactin subunit 4 isoform X1 [K10426]
DCTN5-p25 (117236407): dynactin subunit 5 [K10427]
DCTN6-p27 (117238973): dynactin subunit 6 isoform X1 [K10428]
Arp1 (117238644): actin-related protein 1 [K16575]
Arp10 (117231543): actin-related protein 10 [K16576]
117230511: tubulin alpha chain-like isoform X1 [K07374]
117230631: tubulin alpha chain-like [K07374]
117230677: tubulin alpha-1 chain-like [K07374]
117230753: tubulin alpha-1 chain-like [K07374]
117231989: tubulin alpha-1C chain-like isoform X1 [K07374]
117241679: tubulin alpha-1 chain [K07374]
117243091: tubulin alpha-1 chain-like [K07374]
117232016: tubulin beta chain-like [K07375]
117232017: tubulin beta-1 chain [K07375]
117232018: tubulin beta chain-like [K07375]
Vps39 (117234049): vam6/Vps39-like protein [K20183]
Vps11 (117242278): vacuolar protein sorting-associated protein 11 homolog [K20179]
lt (117243333): vacuolar protein sorting-associated protein 41 homolog isoform X1 [K20184]
Vps16A (117232045): vacuolar protein sorting-associated protein 16 homolog isoform X1 [K20180]
dor (117242803): vacuolar protein sorting-associated protein 18 homolog isoform X1 [K20181]
car (117241947): vacuolar protein sorting-associated protein 33A [K20182]
Lamp1 (117239378): lysosome-associated membrane glycoprotein 1 [K06528]
fab1 (117237150): 1-phosphatidylinositol 3-phosphate 5-kinase [K00921; EC 2.7.1.150]
117240659: uncharacterized protein LOC117240659 [K10089]
Nos (117239566): nitric oxide synthase, salivary gland [K13240; EC 1.14.13.39]
cathD (117242419): lysosomal aspartic protease [K01379; EC 3.4.23.5]
Sec61alpha (117236432): protein transport protein Sec61 subunit alpha [K10956]
Sec61beta (117239624): protein transport protein Sec61 subunit beta [K09481]
117234190: protein transport protein Sec61 subunit gamma [K07342]
Calr (117242401): calreticulin [K08057]
117242573: calnexin-like isoform X1 [K08054]
mys (117231480): integrin beta-PS [K05719]
117239357: integrin beta-PS-like isoform X1 [K05719]
Tsp (117231875): cartilage oligomeric matrix protein [K04659]
dsb (117242875): scavenger receptor class B member 1 [K13885]
Mtl (117232371): ras-related C3 botulinum toxin substrate 1 [K04392]
117235702: ras-like GTP-binding protein RhoL [K04392]
Rac1 (117239168): ras-related protein Rac1 [K04392]
Rubicon (117233053): run domain Beclin-1-interacting and cysteine-rich domain-containing protein isoform X1 [K19330]
Atg6 (117236656): beclin-1-like protein isoform X1 [K08334]
Uvrag (117237903): UV radiation resistance-associated protein isoform X1 [K21249]
Vps15 (117240134): phosphoinositide 3-kinase regulatory subunit 4 [K08333; EC 2.7.11.1]
Atg8a (117243193): gamma-aminobutyric acid receptor-associated protein [K08341]
117234809: microtubule-associated proteins 1A/1B light chain 3A-like [K10435]
Atg4a (117237145): cysteine protease ATG4B isoform X1 [K08342; EC 3.4.22.-]
Atg4b (117242253): cysteine protease ATG4D isoform X1 [K08342; EC 3.4.22.-]
Atg5 (117233746): autophagy protein 5 [K08339]
Atg12 (117243047): autophagy protein 12-like [K08336]
Atg16 (117234844): autophagy-related protein 16-1 isoform X1 [K17890]
Atg3 (117239906): ubiquitin-like-conjugating enzyme ATG3 [K08343]
Rab27 (117235848): ras-related protein Rab-27A [K07885]
nSyb (117243189): vesicle-associated membrane protein 2 isoform X1 [K13504]
Syb (117243192): synaptobrevin-1-like [K13504]
Vamp7 (117236944): vesicle-associated membrane protein 7 [K08515]
117231586: lysozyme [K13915; EC 3.2.1.17]
117236013: CD63 antigen-like isoform X1 [K06497]
117239035: CD63 antigen-like [K06497]
117239072: CD63 antigen-like isoform X1 [K06497]
117239073: CD63 antigen-like [K06497]
superdeath (117233814): aminopeptidase N [K11140; EC 3.4.11.2]
117238164: aminopeptidase N-like [K11140; EC 3.4.11.2]
117242942: thyrotropin-releasing hormone-degrading ectoenzyme-like isoform X1 [K11140; EC 3.4.11.2]
117232169: alkaline phosphatase, tissue-nonspecific isozyme-like isoform X1 [K01077; EC 3.1.3.1]
117237764: alkaline phosphatase 4-like [K01077; EC 3.1.3.1]
117243409: alkaline phosphatase-like [K01077; EC 3.1.3.1]
